# Redox homeostasis > ascorbate-based redox regulation

Organism: Durio zibethinus
Source: MapMan bin assignment (PLAZA 5.0)

Redox homeostasis > ascorbate-based redox regulation > ascorbate peroxidase (APX) (13):
- Duzib052G0534
- Duzib093G0248
- Duzib093G1818
- Duzib106G1286
- Duzib116G0615
- Duzib132G0364
- Duzib150G0027
- Duzib150G0647
- Duzib168G0539
- Duzib187G1113
- Duzib248G1509
- Duzib251G0310
- Duzib264G1073

Redox homeostasis > ascorbate-based redox regulation > monodehydroascorbate reductase (MDAR) (8):
- Duzib147G0699
- Duzib068G0070
- Duzib128G0632
- Duzib268G0127
- Duzib128G1474
- Duzib106G0192
- Duzib205G0044
- Duzib093G0374

Redox homeostasis > ascorbate-based redox regulation > dehydroascorbate reductase (DHAR) (4):
Duzib106G0266 Duzib133G0741 Duzib114G0234 Duzib128G0283

Redox homeostasis > ascorbate-based redox regulation > glutathione reductase (GR) (4):
- Duzib133G0418
- Duzib151G1134
- Duzib212G0807
- Duzib138G1948

Redox homeostasis > ascorbate-based redox regulation > cyt-b561 electron shuttle hemoprotein (CYBASC) (8):
Duzib251G0226, Duzib084G1300, Duzib251G0175, Duzib138G1166, Duzib196G0002, Duzib205G0285, Duzib251G0535, Duzib248G0404

Redox homeostasis > ascorbate-based redox regulation > ascorbate metabolism (19):
- Duzib106G1327
- Duzib138G1164
- Duzib168G0883
- Duzib235G1358
- Duzib138G0127
- Duzib133G0563
- Duzib213G0236
- Duzib114G0381
- Duzib132G0943
- Duzib160G0724
- Duzib133G0728
- Duzib106G0509
- Duzib133G1517
- Duzib106G0905
- Duzib093G0281
- Duzib133G0579
- Duzib138G0031
- Duzib177G0783
- Duzib170G0336

Identifier: 10.5
Parent bin: Redox homeostasis
Child terms with annotated genes: Redox homeostasis > ascorbate-based redox regulation > ascorbate peroxidase (APX) (13); Redox homeostasis > ascorbate-based redox regulation > monodehydroascorbate reductase (MDAR) (8); Redox homeostasis > ascorbate-based redox regulation > dehydroascorbate reductase (DHAR) (4); Redox homeostasis > ascorbate-based redox regulation > glutathione reductase (GR) (4); Redox homeostasis > ascorbate-based redox regulation > cyt-b561 electron shuttle hemoprotein (CYBASC) (8); Redox homeostasis > ascorbate-based redox regulation > ascorbate metabolism (19)
